L-tryptophan biosynthesis in Flavobacterium sandaracinum

Class: Amino-acid biosynthesis. Proteins placed by automatic annotation (unreviewed entries).

Sub-pathway: L-tryptophan from chorismate
Step 2 of 5: anthranilate phosphoribosyltransferase (EC 2.4.2.18). Genes: trpD (E0F91_15335, A0A4V2Z0G3)
  N-(5-phospho-beta-D-ribosyl)anthranilate + diphosphate = 5-phospho-alpha-D-ribose 1-diphosphate + anthranilate [RHEA:11768]
Step 3 of 5: phosphoribosylanthranilate isomerase (EC 5.3.1.24). Genes: trpF (E0F91_15320, A0A4R5CT17)
  N-(5-phospho-beta-D-ribosyl)anthranilate = 1-(2-carboxyphenylamino)-1-deoxy-D-ribulose 5-phosphate [RHEA:21540]
Step 4 of 5: indole-3-glycerol-phosphate synthase (EC 4.1.1.48). Genes: trpC (E0F91_15325, A0A4R5CLW4)
  1-(2-carboxyphenylamino)-1-deoxy-D-ribulose 5-phosphate + H(+) = (1S,2R)-1-C-(indol-3-yl)glycerol 3-phosphate + CO2 + H2O [RHEA:23476]
Step 5 of 5: tryptophan synthase (EC 4.2.1.20). Genes: trpA (E0F91_15305, A0A4R5CKV0), trpB (E0F91_15315, A0A4R5CR99)
  (1S,2R)-1-C-(indol-3-yl)glycerol 3-phosphate + L-serine = D-glyceraldehyde 3-phosphate + L-tryptophan + H2O [RHEA:10532]
